Organism: Oceanidesulfovibrio marinus CS1, genome GCF_013085545.1 (Thermodesulfobacteriota); 10 of 15 orthologous groups of one pathway present.

- AccA, Acetyl-CoA carboxylase alpha subunit (COG0825; EC 6.4.1.2): E8L03_RS05475 (WP_144305856.1, 755 aa)
  hydrogencarbonate + acetyl-CoA + ATP = malonyl-CoA + ADP + phosphate + H(+)
- AccD, Acetyl-CoA carboxylase beta subunit (COG0777; EC 6.4.1.2): E8L03_RS05475 (WP_144305856.1, 755 aa)
  hydrogencarbonate + acetyl-CoA + ATP = malonyl-CoA + ADP + phosphate + H(+)
- FabD, Malonyl CoA-acyl carrier protein transacylase (COG0331; EC 2.3.1.39): E8L03_RS00730 (WP_171266280.1, 318 aa)
  holo-[ACP] + malonyl-CoA = malonyl-[ACP] + CoA
- FabH, 3-oxoacyl-[acyl-carrier-protein] synthase III (COG0332; EC 2.3.1.41;EC 2.3.1.180): E8L03_RS06630 (WP_171266891.1, 330 aa)
  a fatty acyl-[ACP] + malonyl-[ACP] + H(+) = a 3-oxoacyl-[ACP] + holo-[ACP] + CO2; malonyl-[ACP] + acetyl-CoA + H(+) = 3-oxobutanoyl-[ACP] + CO2 + CoA
- FabG, 3-oxoacyl-[acyl-carrier-protein] reductase (COG1028; EC 1.1.1.100): E8L03_RS01955 (WP_171266412.1, 253 aa), E8L03_RS02295 (WP_171266454.1, 199 aa), E8L03_RS06635 (WP_171266892.1, 247 aa), E8L03_RS09535 (WP_171267216.1, 252 aa), E8L03_RS11240 (WP_171267400.1, 249 aa), E8L03_RS11275 (WP_171267406.1, 263 aa), E8L03_RS11280 (WP_144305365.1, 263 aa), E8L03_RS11730 (WP_144305430.1, 257 aa), E8L03_RS13210 (WP_144234392.1, 250 aa), E8L03_RS13250 (WP_208738200.1, 267 aa)
  a (3R)-hydroxyacyl-[ACP] + NADP(+) = a 3-oxoacyl-[ACP] + NADPH + H(+)
- FabA, 3-hydroxymyristoyl/3-hydroxydecanoyl-[acyl carrier protein] dehydratase (COG0764; EC 4.2.1.59): E8L03_RS16660 (WP_144307230.1, 158 aa)
  a (3R)-hydroxyacyl-[ACP] = a (2E)-enoyl-[ACP] + H2O
- FabB, 3-oxoacyl-[acyl-carrier-protein] synthase (COG0304; EC 2.3.1.41): E8L03_RS06645 (WP_171266893.1, 413 aa), E8L03_RS13620 (WP_144234317.1, 415 aa)
  a fatty acyl-[ACP] + malonyl-[ACP] + H(+) = a 3-oxoacyl-[ACP] + holo-[ACP] + CO2
- FadB, 3-hydroxyacyl-CoA dehydrogenase (COG1250; EC 1.1.1.35): E8L03_RS06470 (WP_171266882.1, 288 aa), E8L03_RS13220 (WP_171267610.1, 319 aa)
  a (3S)-3-hydroxyacyl-CoA + NAD(+) = a 3-oxoacyl-CoA + NADH + H(+)
- CaiA, Acyl-CoA dehydrogenase (COG1960; EC 1.3.99.-): E8L03_RS08955 (WP_171267146.1, 700 aa)
- AcpP, Acyl carrier protein (COG0236): E8L03_RS06640 (WP_144306169.1, 76 aa), E8L03_RS10475 (WP_171267311.1, 924 aa)
Not found in this genome: AccB (COG0511), AccC (COG0439), FabI (COG0623), PaaJ (COG0183), CaiD (COG1024)

Pathway or system: Fatty acids biosynthesis.
